One subsystem of EMBL GEMs Enterovibrio pacificus CAIM 1920, a genome-scale metabolic model of Enterovibrio pacificus CAIM 1920: 20 reactions and 16 genes.
The model file names no subsystems; reactions are grouped by the subsystem or pathway that their identifiers have in BiGG, VMH, KEGG or MetaCyc, so a group may be only a fragment of its pathway.

reaction | equation | compartment | EC | gene rule | PMID
Homoserine O trans acetylase | Acetyl-CoA + L-Homoserine <=> Coenzyme A + O Acetyl L homoserine | cytosol | 2.3.1.31 | - | -
O acetylhomoserine  thiol  lyase | Hydrogen sulfide + O Acetyl L homoserine => Acetate + H+ + L-Homocysteine | cytosol | 2.5.1.49 | WP_068901210.1 or WP_068901360.1 | -
Adenosylhomocysteinase | S-Adenosyl-L-homocysteine + H2O <=> Adenosine + L-Homocysteine | cytosol | 3.3.1.1 | - | -
Homocysteine S-methyltransferase | S-Adenosyl-L-methionine + L-Homocysteine => S-Adenosyl-L-homocysteine + H+ + L-Methionine | cytosol | 2.1.1.10 | WP_068900955.1 | -
S-adenosylhomocysteine nucleosidase | S-Adenosyl-L-homocysteine + H2O => Adenine + S-Ribosyl-L-homocysteine | cytosol | 3.2.2.9 | WP_068902822.1 or WP_068905263.1 | -
Cytosine 5 methyltransferase | S-Adenosyl-L-methionine + Cytosine <=> S-Adenosyl-L-homocysteine + H+ + 5-Methylcytosine | cytosol | 2.1.1.37 | - | -
Methionine adenosyltransferase | ATP + H2O + L-Methionine => S-Adenosyl-L-methionine + Phosphate + Diphosphate | cytosol | 2.5.1.6 | WP_068902288.1 | -
Methionine g lyase | H2O + L-Methionine => 2-Oxobutanoate + Ammonium + Methanethiol | cytosol | 4.4.1.11 | WP_068901360.1 | -
Methionine oxidation (spontaneous) | Hydrogen peroxide + L-Methionine => H2O + L-Methionine Sulfoxide | cytosol | - | none (spontaneous) | -
L-methionine-S-oxide reductase | L-Methionine Sulfoxide + Reduced thioredoxin => H2O + L-Methionine + Oxidized thioredoxin | cytosol | 1.8.4.14 | (WP_068899424.1 and WP_068904915.1) or (WP_068899424.1 and WP_068905352.1) | -
Methionine oxidation 2 (spontaneous) | Hydrogen peroxide + L-Methionine => H2O + L-methionine-R-sulfoxide | cytosol | - | none (spontaneous) | -
L-methionine-R-sulfoxide reductase | L-methionine-R-sulfoxide + Reduced thioredoxin => H2O + L-Methionine + Oxidized thioredoxin | cytosol | 1.8.4.14 | (WP_068901750.1 and WP_068904915.1) or (WP_068901750.1 and WP_068905352.1) | -
Methionine synthase | 5-Methyltetrahydrofolate + L-Homocysteine => H+ + L-Methionine + 5,6,7,8-Tetrahydrofolate | cytosol | 2.1.1.13 | WP_068900914.1 | -
METS | 5-Methyltetrahydrofolate + L-Homocysteine => L-Methionine + 5,6,7,8-Tetrahydrofolate | cytosol | 2.1.1.13 | WP_068900914.1 | -
Homoserine O-succinyltransferase | L-Homoserine + Succinyl-CoA => Coenzyme A + O-Succinyl-L-homoserine | cytosol | 2.3.1.46 | WP_068900918.1 | -
O-succinylhomoserine lyase (L-cysteine) | L-Cysteine + O-Succinyl-L-homoserine => L-Cystathionine + H+ + Succinate | cytosol | 2.5.1.48 | WP_068898170.1 or WP_068901360.1 or WP_068902933.1 | -
Cystathionine g lyase | L-Cystathionine + H2O => 2-Oxobutanoate + L-Cysteine + Ammonium | cytosol | 4.4.1.1 | WP_068898170.1 or WP_068901360.1 | -
Cystathionine b-lyase | L-Cystathionine + H2O => L-Homocysteine + Ammonium + Pyruvate | cytosol | 4.4.1.8 | WP_068898889.1 or WP_068902454.1 | -
O-succinylhomoserine lyase (H2S) | Hydrogen sulfide + O-Succinyl-L-homoserine => H+ + L-Homocysteine + Succinate | cytosol | 2.5.1.48 | WP_068898170.1 or WP_068901360.1 | -
O succinylhomoserine lyase  elimination   reversible | H2O + O-Succinyl-L-homoserine => 2-Oxobutanoate + H+ + Ammonium + Succinate | cytosol | 4.2.99.9 | WP_068898170.1 or WP_068901360.1 | -

Genes: WP_068902822.1, WP_068905263.1, WP_068901210.1, WP_068901360.1, WP_068898170.1, WP_068898889.1, WP_068902454.1, WP_068900955.1, WP_068900918.1, WP_068902288.1, WP_068900914.1, WP_068899424.1, WP_068904915.1, WP_068905352.1, WP_068901750.1, WP_068902933.1

Subsystem: Methionine Metabolism